AMP biosynthesis via de novo pathway in Fusarium heterosporum

Class: Purine metabolism. Proteins placed by automatic annotation (unreviewed entries).

Sub-pathway: AMP from IMP
Step 1 of 2: adenylosuccinate synthase (EC 6.3.4.4). Genes: FHETE_1531 (A0A8H5TW57)
  IMP + L-aspartate + GTP = N(6)-(1,2-dicarboxyethyl)-AMP + GDP + phosphate + 2 H(+) [RHEA:15753]
Step 2 of 2: adenylosuccinate lyase (EC 4.3.2.2). Genes: FHETE_3618 (A0A8H5WWM6)
  N(6)-(1,2-dicarboxyethyl)-AMP = fumarate + AMP [RHEA:16853]
  (2S)-2-[5-amino-1-(5-phospho-beta-D-ribosyl)imidazole-4-carboxamido]succinate = 5-amino-1-(5-phospho-beta-D-ribosyl)imidazole-4-carboxamide + fumarate [RHEA:23920]
